Protein translocation > chloroplast > outer envelope TOC translocation system
Hordeum vulgare, MapMan bin assignment (PLAZA 5.0)

Identifier: 23.1.2
Parent bin: Protein translocation > chloroplast
Child terms with annotated genes: Protein translocation > chloroplast > outer envelope TOC translocation system > translocation channel (Toc75-III) (1); Protein translocation > chloroplast > outer envelope TOC translocation system > receptor GTPase (Toc90/120/132/159) (4); Protein translocation > chloroplast > outer envelope TOC translocation system > receptor GTPase (Toc33/Toc34) (1); Protein translocation > chloroplast > outer envelope TOC translocation system > preprotein receptor (Toc64-III) (1); Protein translocation > chloroplast > outer envelope TOC translocation system > regulatory kinase (KOG1) (1)

Protein translocation > chloroplast > outer envelope TOC translocation system > translocation channel (Toc75-III) (1):
- Horvu_MOREX_4H01G331100

Protein translocation > chloroplast > outer envelope TOC translocation system > receptor GTPase (Toc90/120/132/159) (4):
- Horvu_MOREX_5H01G699700
- Horvu_MOREX_1H01G338600
- Horvu_MOREX_5H01G184700
- Horvu_MOREX_1H01G142200

Protein translocation > chloroplast > outer envelope TOC translocation system > receptor GTPase (Toc33/Toc34) (1):
Horvu_MOREX_4H01G359700

Protein translocation > chloroplast > outer envelope TOC translocation system > preprotein receptor (Toc64-III) (1):
- Horvu_MOREX_4H01G042200

Protein translocation > chloroplast > outer envelope TOC translocation system > regulatory kinase (KOG1) (1):
- Horvu_MOREX_7H01G700300
